A KEGG organism pathway
Organism: Acidiferrobacter thiooxydans (Prokaryotes > Bacteria > other Gammaproteobacteria > Acidiferrobacter)
The steps and any description are KEGG's general ones. This genome's genes are matched to them by orthology.
Only part of this genome's gene assignments is listed here.

Reaction sequence 1
Step 1: L-Aspartate => 4-Phospho-L-aspartate. ATP + L-Aspartate <=> ADP + 4-Phospho-L-aspartate (R00480, EC 2.7.2.4). Catalysed by aspartate kinase: A9R16_005240.
Step 2: 4-Phospho-L-aspartate => L-Aspartate 4-semialdehyde. L-Aspartate 4-semialdehyde + Orthophosphate + NADP+ <=> 4-Phospho-L-aspartate + NADPH + H+ (R02291, EC 1.2.1.11). Catalysed by aspartate-semialdehyde dehydrogenase: A9R16_009385.
Step 3: L-Aspartate 4-semialdehyde => (2S,4S)-4-Hydroxy-2,3,4,5-tetrahydrodipicolinate. L-Aspartate 4-semialdehyde + Pyruvate <=> (2S,4S)-4-Hydroxy-2,3,4,5-tetrahydrodipicolinate + H2O (R10147, EC 4.3.3.7). Catalysed by 4-hydroxy-tetrahydrodipicolinate synthase: dapA (A9R16_012705).
Step 4: (2S,4S)-4-Hydroxy-2,3,4,5-tetrahydrodipicolinate => 2,3,4,5-Tetrahydrodipicolinate. 2,3,4,5-Tetrahydrodipicolinate + NAD+ + H2O <=> (2S,4S)-4-Hydroxy-2,3,4,5-tetrahydrodipicolinate + NADH + H+ (R04198, EC 1.17.1.8). Catalysed by 4-hydroxy-tetrahydrodipicolinate reductase: dapB (A9R16_012035). Alternatively: 2,3,4,5-Tetrahydrodipicolinate + NADP+ + H2O <=> (2S,4S)-4-Hydroxy-2,3,4,5-tetrahydrodipicolinate + NADPH + H+ (R04199, EC 1.17.1.8). Catalysed by 4-hydroxy-tetrahydrodipicolinate reductase: dapB.
Step 5: 2,3,4,5-Tetrahydrodipicolinate => N-Succinyl-2-L-amino-6-oxoheptanedioate. Succinyl-CoA + 2,3,4,5-Tetrahydrodipicolinate + H2O <=> CoA + N-Succinyl-2-L-amino-6-oxoheptanedioate (R04365, EC 2.3.1.117). Catalysed by 2,3,4,5-tetrahydropyridine-2,6-dicarboxylate N-succinyltransferase: dapD (A9R16_008345).
Step 6: N-Succinyl-2-L-amino-6-oxoheptanedioate <=> N-Succinyl-LL-2,6-diaminoheptanedioate. N-Succinyl-LL-2,6-diaminoheptanedioate + 2-Oxoglutarate <=> N-Succinyl-2-L-amino-6-oxoheptanedioate + L-Glutamate (R04475, EC 2.6.1.17). Catalysed by acetylornithine/N-succinyldiaminopimelate aminotransferase: A9R16_012635; N-succinyldiaminopimelate aminotransferase: dapC (A9R16_008350).
Step 7: N-Succinyl-LL-2,6-diaminoheptanedioate => LL-2,6-Diaminoheptanedioate. N-Succinyl-LL-2,6-diaminoheptanedioate + H2O <=> Succinate + LL-2,6-Diaminoheptanedioate (R02734, EC 3.5.1.18). Catalysed by succinyl-diaminopimelate desuccinylase: dapE (A9R16_008340).
Step 8: LL-2,6-Diaminoheptanedioate <=> meso-2,6-Diaminoheptanedioate (R02735, EC 5.1.1.7). Catalysed by diaminopimelate epimerase: dapF (A9R16_001905).
Step 9: meso-2,6-Diaminoheptanedioate => L-Lysine. meso-2,6-Diaminoheptanedioate <=> L-Lysine + CO2 (R00451, EC 4.1.1.20). Catalysed by diaminopimelate decarboxylase: lysA (A9R16_001900).

Further reactions
meso-2,6-Diaminoheptanedioate => UDP-N-acetylmuramoyl-L-alanyl-gamma-D-glutamyl-meso-2,6-diaminopimelate. ATP + UDP-N-acetylmuramoyl-L-alanyl-D-glutamate + meso-2,6-Diaminoheptanedioate <=> ADP + Orthophosphate + UDP-N-acetylmuramoyl-L-alanyl-gamma-D-glutamyl-meso-2,6-diaminopimelate (R02788, EC 6.3.2.13). Catalysed by UDP-N-acetylmuramoyl-L-alanyl-D-glutamate--2,6-diaminopimelate ligase: A9R16_012935.
UDP-N-acetylmuramoyl-L-alanyl-gamma-D-glutamyl-meso-2,6-diaminopimelate => UDP-N-acetylmuramoyl-L-alanyl-D-glutamyl-6-carboxy-L-lysyl-D-alanyl-D-alanine. ATP + UDP-N-acetylmuramoyl-L-alanyl-gamma-D-glutamyl-meso-2,6-diaminopimelate + D-Alanyl-D-alanine <=> ADP + Orthophosphate + UDP-N-acetylmuramoyl-L-alanyl-D-glutamyl-6-carboxy-L-lysyl-D-alanyl-D-alanine (R04617, EC 6.3.2.10). Catalysed by UDP-N-acetylmuramoyl-tripeptide--D-alanyl-D-alanine ligase: murF (A9R16_012930).
L-Homoserine <=> L-Aspartate 4-semialdehyde. L-Homoserine + NAD+ <=> L-Aspartate 4-semialdehyde + NADH + H+ (R01773, EC 1.1.1.3). Catalysed by homoserine dehydrogenase: A9R16_008480.
L-Homoserine <=> L-Aspartate 4-semialdehyde. L-Homoserine + NADP+ <=> L-Aspartate 4-semialdehyde + NADPH + H+ (R01775, EC 1.1.1.3). Catalysed by homoserine dehydrogenase: A9R16_008480.

This pathway is Lysine biosynthesis - Acidiferrobacter thiooxydans.
KEGG pathway aty00300
Class: Metabolism > Amino acid metabolism

Modules complete in this genome
Lysine biosynthesis, succinyl-DAP pathway, aspartate => lysine (M00016)
